Organism: Endocarpon pusillum Z07020. Proteins placed by automatic annotation (unreviewed entries).

Sub-pathway: (R)-lactate from methylglyoxal
Step 1 of 2: lactoylglutathione lyase (EC 4.4.1.5). Genes: EPUS_01755 (U1HNB1)
  (R)-S-lactoylglutathione = methylglyoxal + glutathione [RHEA:19069]
Step 2 of 2: hydroxyacylglutathione hydrolase (EC 3.1.2.6). Genes: EPUS_00553 (U1HR29)
  an S-(2-hydroxyacyl)glutathione + H2O = a 2-hydroxy carboxylate + glutathione + H(+) [RHEA:21864]

Pathway: methylglyoxal degradation (secondary metabolite metabolism) in Endocarpon pusillum Z07020.
